Biotin biosynthesis in Desulfobacula toluolica Tol2

Genome GCF_000307105.1 (Thermodesulfobacteriota); 6 of 8 orthologous groups present.

- UbiE, Ubiquinone/menaquinone biosynthesis C-methylase UbiE/MenG (COG2226): TOL2_RS00310 (WP_014955580.1, 200 aa), TOL2_RS01055 (WP_014955714.1, 260 aa), TOL2_RS03650 (WP_041279236.1, 275 aa), TOL2_RS04800 (WP_014956399.1, 277 aa), TOL2_RS05030 (WP_041279276.1, 277 aa), TOL2_RS05065 (WP_014956448.1, 217 aa), TOL2_RS06340 (WP_014956684.1, 314 aa), TOL2_RS07615 (WP_014956925.1, 275 aa), TOL2_RS08975 (WP_014957178.1, 242 aa), TOL2_RS09670 (WP_014957308.1, 236 aa), TOL2_RS11425 (WP_014957596.1, 310 aa), TOL2_RS14325 (WP_014958123.1, 219 aa), TOL2_RS16915 (WP_014958516.1, 276 aa), TOL2_RS18845 (WP_014958877.1, 236 aa), TOL2_RS19550 (WP_014959010.1, 302 aa), TOL2_RS19745 (WP_014959049.1, 233 aa), TOL2_RS20050 (WP_014959105.1, 255 aa), TOL2_RS23520 (WP_014956922.1, 476 aa)
- BioF, 7-keto-8-aminopelargonate synthetase (COG0156; EC 2.3.1.47): TOL2_RS03770 (WP_014956213.1, 407 aa), TOL2_RS20320 (WP_014959156.1, 397 aa)
  6-carboxyhexanoyl-[ACP] + L-alanine + H(+) = (8S)-8-amino-7-oxononanoate + holo-[ACP] + CO2
- BioA, Adenosylmethionine-8-amino-7-oxononanoate aminotransferase (COG0161; EC 2.6.1.62): TOL2_RS20325 (WP_014959157.1, 430 aa)
  (8S)-8-amino-7-oxononanoate + S-adenosyl-L-methionine = S-adenosyl-4-methylsulfanyl-2-oxobutanoate + (7R,8S)-7,8-diammoniononanoate
- BioD, Dethiobiotin synthetase (COG0132; EC 6.3.3.3): TOL2_RS20315 (WP_014959155.1, 227 aa)
  (7R,8S)-7,8-diammoniononanoate + CO2 + ATP = (4R,5S)-dethiobiotin + ADP + phosphate + 3 H(+)
- BioB, Biotin synthase (COG0502; EC 2.8.1.6): TOL2_RS13250 (WP_014957934.1, 334 aa), TOL2_RS20375 (WP_014959167.1, 324 aa)
  (4R,5S)-dethiobiotin + (sulfur carrier)-SH + 2 reduced [2Fe-2S]-[ferredoxin] + 2 S-adenosyl-L-methionine = (sulfur carrier)-H + biotin + 2 5'-deoxyadenosine + 2 L-methionine + 2 oxidized [2Fe-2S]-[ferredoxin]
- BirA2, Biotin-protein ligase (COG0340; EC 6.3.4.15): TOL2_RS06610 (WP_014956737.1, 315 aa), TOL2_RS23335 (WP_051012239.1, 281 aa)
  biotin + L-lysyl-[protein] + ATP = N(6)-biotinyl-L-lysyl-[protein] + AMP + diphosphate + H(+)
Not found in this genome: CypX (COG2124), BioW (COG1424)
